A KEGG organism pathway
Organism: Shewanella livingstonensis (Prokaryotes > Bacteria > other Gammaproteobacteria > Shewanella)
The steps and any description are KEGG's general ones. This genome's genes are matched to them by orthology.

Reactions:
- Trinitrotoluene => 4-Hydroxylamino-2,6-dinitrotoluene. Trinitrotoluene + 2 NADPH + 2 H+ <=> 4-Hydroxylamino-2,6-dinitrotoluene + 2 NADP+ + H2O (R08014, EC 1.-.-.-). Catalysed by N-ethylmaleimide reductase: EGC82_07145, EGC82_10715.
- Trinitrotoluene => 4-Hydroxylamino-2,6-dinitrotoluene. Trinitrotoluene + 2 NADH + 2 H+ <=> 4-Hydroxylamino-2,6-dinitrotoluene + 2 NAD+ + H2O (R08017, EC 1.-.-.-). Catalysed by N-ethylmaleimide reductase: EGC82_07145, EGC82_10715.
- Trinitrotoluene => 2-Hydroxylamino-4,6-dinitrotoluene. Trinitrotoluene + 2 NADH + 2 H+ <=> 2-Hydroxylamino-4,6-dinitrotoluene + 2 NAD+ + H2O (R08042, EC 1.-.-.-). Catalysed by N-ethylmaleimide reductase: EGC82_07145, EGC82_10715.

Name of this pathway: Nitrotoluene degradation - Shewanella livingstonensis
KEGG pathway slj00633
Class: Metabolism > Xenobiotics biodegradation and metabolism
